Riboflavin biosynthesis in Falsochrobactrum shanghaiense

Class: Cofactor biosynthesis. Proteins placed by automatic annotation (unreviewed entries).

Sub-pathway: 2-hydroxy-3-oxobutyl phosphate from D-ribulose 5-phosphate
Step 1 of 1: 3,4-dihydroxy-2-butanone-4-phosphate synthase (EC 4.1.99.12). Genes: ribB (DKP76_00750, A0A316JAW7)
  D-ribulose 5-phosphate = (2S)-2-hydroxy-3-oxobutyl phosphate + formate + H(+) [RHEA:18457]

Sub-pathway: 5-amino-6-(D-ribitylamino)uracil from GTP
Step 2 of 4: diaminohydroxyphosphoribosylaminopyrimidine deaminase (EC 3.5.4.26); 5-amino-6-(5-phosphoribosylamino)uracil reductase (EC 1.1.1.193). Genes: ribD (DKP76_10265, A0A316JA12)
  2,5-diamino-6-hydroxy-4-(5-phosphoribosylamino)-pyrimidine + H2O + H(+) = 5-amino-6-(5-phospho-D-ribosylamino)uracil + NH4(+) [RHEA:21868]
  5-amino-6-(5-phospho-D-ribitylamino)uracil + NADP(+) = 5-amino-6-(5-phospho-D-ribosylamino)uracil + NADPH + H(+) [RHEA:17845]

Sub-pathway: riboflavin from 2-hydroxy-3-oxobutyl phosphate and 5-amino-6-(D-ribitylamino)uracil
Step 1 of 2: 6,7-dimethyl-8-ribityllumazine synthase (EC 2.5.1.78). Genes: ribH (DKP76_06380, A0A316J9T2), ribH (DKP76_10255, A0A316J9T8)
  (2S)-2-hydroxy-3-oxobutyl phosphate + 5-amino-6-(D-ribitylamino)uracil = 6,7-dimethyl-8-(1-D-ribityl)lumazine + phosphate + 2 H2O + H(+) [RHEA:26152]
